Organism: Sus scrofa

Receptors in cell-cell communication lists:
1. EFNA1 (Ephrin-A1): listed by ConnectomeDB2025; inferred from the human pair; PMID 15777695, 22568954
2. EFNA2: listed by ConnectomeDB2025; inferred from the human pair; PMID 15777695, 22568954
3. EFNA3: listed by ConnectomeDB2025; inferred from the human pair; PMID 15777695, 22568954
4. EFNA4: listed by ConnectomeDB2025; inferred from the human pair; PMID 15777695, 22568954
5. EFNA5: listed by ConnectomeDB2025; inferred from the human pair; PMID 15777695, 22568954

Ligand: EPHA2